S-adenosyl-L-methionine biosynthesis in Nicotiana benthamiana

Class: Amino-acid biosynthesis. Proteins placed by automatic annotation (unreviewed entries).

Sub-pathway: S-adenosyl-L-methionine from L-methionine
Step 1 of 1: methionine adenosyltransferase (EC 2.5.1.6). Genes: NbSAMS1a (A0A0F7R532), SAMs1 (A0A1X9RIL3), SAMs (A0A248QEL2)
  L-methionine + ATP + H2O = S-adenosyl-L-methionine + phosphate + diphosphate [RHEA:21080]
